Cholesterol biosynthesis II (via 24,25-dihydrolanosterol)

Organism: Lolium perenne
Source: Plant Reactome R-LPR-1119286; GO: obsolete cholesterol biosynthetic process via 24,25-dihydrolanosterol (GO:0033488)

Inferred computationally, by protein orthology, from the curated rice pathway; names of forms and residue numbers follow that pathway's proteins.

Part of: Fatty acid and lipid metabolism

Steps, following the curated links (steps without a link are placed after those that make their inputs):

Step 1: 4,4-dimethyl-5alpha-cholesta-8-en-3-beta-ol+O2+NAD(P)H->4alpha-hydroxymethyl-4beta-methyl-5alpha-cholesta-8-en-3beta-ol+H2O+NAD(P)+
Equation: 4,4-dimethyl-5alpha-cholesta-8-en-3-beta-ol + O2 + NAD(P)H → 4alpha-hydroxymethyl-4beta-methyl-5alpha-cholesta-8-en-3beta-ol + H2O + NAD(P)+
Location: cytosol
Catalyst: KYUSg_chr4.26327, C-4 methylsterol oxidase activity (EC 1.14.18.9)
Where:
  NAD(P)H = any of NADH, NADPH
  NAD(P)+ = any of NAD+, NADP+
Next: step 2

Step 2: 4alpha-hydroxymethyl-4beta-methyl-5alpha-cholesta-8-en-3beta-ol+O2+NAD(P)H->4alpha-formyl-4beta-methyl-5alpha-cholesta-8-en-3beta-ol+H2O+NAD(P)+
Equation: 4alpha-hydroxymethyl-4beta-methyl-5alpha-cholesta-8-en-3beta-ol + O2 + NAD(P)H → 4alpha-formyl-4beta-methyl-5alpha-cholesta-8-en-3beta-ol + H2O + NAD(P)+
Location: cytosol
Catalyst: KYUSg_chr4.26327, C-4 methylsterol oxidase activity (EC 1.14.18.9)
Next: step 3

Step 3: 4alpha-formyl-4beta-methyl-5alpha-cholesta-8-en-3beta-ol+O2+NAD(P)H->4alpha-carboxy-4beta-methyl-5alpha-cholesta-8-en-3beta-ol+H2O+NAD(P)+
Equation: 4alpha-formyl-4beta-methyl-5alpha-cholesta-8-en-3beta-ol + O2 + NAD(P)H → 4alpha-carboxy-4beta-methyl-5alpha-cholesta-8-en-3beta-ol + H2O + NAD(P)+
Location: cytosol
Catalyst: KYUSg_chr4.26327, C-4 methylsterol oxidase activity (EC 1.14.18.9)

Step 4: 4alpha-methyl-cholesta-8-enol+O2+NAD(P)H->4alpha-hydroxymethyl-5alpha-cholesta-8-en-3beta-ol+H2O+NAD(P)+
Equation: 4alpha-methyl-cholesta-8-enol + O2 + NAD(P)H → 4alpha-hydroxymethyl-5alpha-cholesta-8-en-3beta-ol + H2O + NAD(P)+
Location: cytosol
Catalyst: KYUSg_chr4.26327, C-4 methylsterol oxidase activity (EC 1.14.18.9)
Next: step 5

Step 5: 4alpha-hydroxymethyl-5alpha-cholesta-8-en-3beta-ol+O2+NAD(P)H->4alpha-formyl-5alpha-cholesta-8-en-3beta-ol+H2O+NAD(P)+
Equation: 4alpha-hydroxymethyl-5alpha-cholesta-8-en-3beta-ol + O2 + NAD(P)H → 4alpha-formyl-5alpha-cholesta-8-en-3beta-ol + H2O + NAD(P)+
Location: cytosol
Catalyst: KYUSg_chr4.26327, C-4 methylsterol oxidase activity (EC 1.14.18.9)
Next: step 6

Step 6: 4alpha-formyl-5alpha-cholesta-8-en-3beta-ol+O2+NAD(P)H->4alpha-carboxy-5alpha-cholesta-8-en-3beta-ol+H2O+NAD(P)+
Equation: 4alpha-formyl-5alpha-cholesta-8-en-3beta-ol + O2 + NAD(P)H → 4alpha-carboxy-5alpha-cholesta-8-en-3beta-ol + H2O + NAD(P)+
Location: cytosol
Catalyst: KYUSg_chr4.26327, C-4 methylsterol oxidase activity (EC 1.14.18.9)

Step 7: Farnesyl-diphosphate farnesyltransferase
Equation: FAPP → PPi + PSQPP
Location: cytosol
Catalyst: KYUSg_chr4.6154, obsolete farnesyl-diphosphate farnesyltransferase activity (EC 2.5.1.21)
Where:
  FAPP = 2-trans,6-trans-farnesyl diphosphate(3-)
  PSQPP = presqualene diphosphate
Next: step 8

Step 8: presqualene diphosphate+NAD(P)H->squalene+NAD(P)++diphosphate
Equation: PSQPP + NAD(P)H → SQNE + NAD(P)+ + PPi
Location: cytosol
Catalyst: KYUSg_chr4.6154, obsolete farnesyl-diphosphate farnesyltransferase activity (EC 2.5.1.21)
Where:
  SQNE = squalene

Step 9: zymostenol->lathosterol
Equation: ZSOL → lathosterol
Location: cytosol
Catalyst: Homologues of 3-beta-hydroxysteroid-Delta-isomerase (LOC_OS01G01369.1), cholestenol delta-isomerase activity (EC 5.3.3.5)
Where:
  ZSOL = zymosterol
  lathosterol = 5alpha-cholest-7-en-3beta-ol
  Homologues of 3-beta-hydroxysteroid-Delta-isomerase (LOC_OS01G01369.1) = any of LOC127311430, KYUSg_chr2.2923

Participating genes (4): KYUSg_chr2.2923, KYUSg_chr4.26327, KYUSg_chr4.6154, LOC127311430